Sobic.001G086500 targets
Sorghum bicolor, PlantRegMap

Method: promoter scan with the factor's binding motif, no further support

Genes with the motif in their promoter (477):
Sobic.003G202300 Sobic.006G048600 Sobic.004G112100 Sobic.006G059100 Sobic.010G164400 Sobic.006G159800 Sobic.002G160600 Sobic.004G105901 Sobic.007G104800 Sobic.003G304400 Sobic.004G112000 Sobic.003G383200 Sobic.004G031200 Sobic.008G170000 Sobic.004G331600 Sobic.003G439501 Sobic.002G042400 Sobic.006G210100 Sobic.001G212500 Sobic.004G076900 Sobic.005G106900 Sobic.003G064700 Sobic.009G221701 Sobic.009G165100 Sobic.003G239200
Sobic.003G295050 Sobic.004G138800 Sobic.002G244400 Sobic.007G143500 Sobic.004G130001 Sobic.007G214400 Sobic.002G262400 Sobic.009G226300 Sobic.010G215600 Sobic.001G043200 Sobic.006G046400 Sobic.004G307100 Sobic.008G033600 Sobic.009G065600 Sobic.006G257001 Sobic.010G219800 Sobic.001G032200 Sobic.002G359500 Sobic.002G164300 Sobic.006G266400 Sobic.002G312000 Sobic.002G418400 Sobic.004G060900 Sobic.008G173601 Sobic.001G189100
Sobic.004G246800 Sobic.003G043800 Sobic.007G001800 Sobic.004G173300 Sobic.004G070700 Sobic.001G146500 Sobic.004G029800 Sobic.006G102300 Sobic.008G167600 Sobic.005G110499 Sobic.005G205700 Sobic.005G165201 Sobic.003G123600 Sobic.001G288400 Sobic.005G104600 Sobic.003G041500 Sobic.001G235500 Sobic.001G233800 Sobic.003G043150 Sobic.001G357200 Sobic.009G146100 Sobic.001G125500 Sobic.004G209300 Sobic.008G178400 Sobic.007G009800
Sobic.001G443850 Sobic.007G060300 Sobic.002G251501 Sobic.006G256500 Sobic.001G403900 Sobic.003G005900 Sobic.001G254200 Sobic.001G039750 Sobic.007G114000 Sobic.004G028400 Sobic.004G349900 Sobic.003G079775 Sobic.001G443700 Sobic.005G084000 Sobic.010G043300 Sobic.005G018900 Sobic.005G179100 Sobic.002G141900 Sobic.002G429300 Sobic.008G173700 Sobic.001G165401 Sobic.009G205100 Sobic.002G252000 Sobic.003G018400 Sobic.008G079700
Sobic.005G038600 Sobic.004G075301 Sobic.008G093000 Sobic.003G312900 Sobic.004G241800 Sobic.009G043200 Sobic.010G158050 Sobic.004G331100 Sobic.005G230000 Sobic.006G199700 Sobic.005G091400 Sobic.001G484400 Sobic.010G202000 Sobic.006G222650 Sobic.002G033000 Sobic.004G089300 Sobic.005G148950 Sobic.003G086000 Sobic.010G204700 Sobic.008G159150 Sobic.005G183450 Sobic.005G224800 Sobic.004G049900 Sobic.009G082700 Sobic.008G013600
Sobic.004G264800 Sobic.003G387200 Sobic.002G408700 Sobic.003G406300 Sobic.010G022900 Sobic.004G274600 Sobic.005G108000 Sobic.002G205000 Sobic.001G189500 Sobic.006G187900 Sobic.004G201100 Sobic.006G193100 Sobic.006G032700 Sobic.K028900 Sobic.002G009401 Sobic.001G077300 Sobic.001G436100 Sobic.005G160300 Sobic.008G101850 Sobic.003G091850 Sobic.006G162700 Sobic.005G207800 Sobic.007G216550 Sobic.006G001700 Sobic.002G316700
Sobic.009G101000 Sobic.003G276500 Sobic.006G249200 Sobic.001G492100 Sobic.004G348200 Sobic.007G202480 Sobic.002G374400 Sobic.007G134260 Sobic.001G301400 Sobic.004G336401 Sobic.001G161200 Sobic.004G100600 Sobic.008G146501 Sobic.001G396500 Sobic.009G018800 Sobic.006G280100 Sobic.005G149300 Sobic.002G244200 Sobic.001G186100 Sobic.008G190600 Sobic.010G188200 Sobic.004G092300 Sobic.005G183200 Sobic.001G147800 Sobic.003G351200
Sobic.001G068700 Sobic.004G002100 Sobic.009G030200 Sobic.002G390900 Sobic.006G100800 Sobic.006G091000 Sobic.009G063500 Sobic.002G285375 Sobic.006G006400 Sobic.003G099900 Sobic.002G368700 Sobic.002G189350 Sobic.008G080700 Sobic.010G042800 Sobic.003G205801 Sobic.010G178600 Sobic.006G152200 Sobic.001G323000 Sobic.007G041900 Sobic.002G269400 Sobic.001G460000 Sobic.004G318800 Sobic.005G101200 Sobic.002G346600 Sobic.001G261484
Sobic.003G162100 Sobic.009G020800 Sobic.001G193200 Sobic.001G207100 Sobic.005G198100 Sobic.005G150200 Sobic.004G008100 Sobic.004G002000 Sobic.008G151366 Sobic.008G091557 Sobic.003G306700 Sobic.002G162100 Sobic.007G081800 Sobic.002G190400 Sobic.003G003200 Sobic.003G014600 Sobic.009G166200 Sobic.003G161800 Sobic.007G126150 Sobic.008G095766 Sobic.004G032900 Sobic.005G104700 Sobic.001G291100 Sobic.002G061000 Sobic.003G269200
Sobic.003G125000 Sobic.002G025700 Sobic.004G334400 Sobic.002G236800 Sobic.004G266900 Sobic.004G109600 Sobic.007G056100 Sobic.008G028000 Sobic.006G069400 Sobic.002G250200 Sobic.008G028850 Sobic.002G272100 Sobic.001G271801 Sobic.007G065900 Sobic.005G116601 Sobic.001G081450 Sobic.010G156700 Sobic.007G110900 Sobic.003G289200 Sobic.003G070600 Sobic.006G218800 Sobic.001G065000 Sobic.001G478500 Sobic.002G066600 Sobic.003G400000
Sobic.010G276700 Sobic.004G180600 Sobic.004G272700 Sobic.007G028600 Sobic.004G106000 Sobic.001G062132 Sobic.010G075700 Sobic.001G430400 Sobic.006G264300 Sobic.004G305800 Sobic.007G048700 Sobic.006G122400 Sobic.008G051500 Sobic.009G058300 Sobic.002G422100 Sobic.006G182500 Sobic.004G061300 Sobic.006G051850 Sobic.001G375400 Sobic.004G187800 Sobic.005G171400 Sobic.004G213300 Sobic.008G028100 Sobic.009G033100 Sobic.005G083340
Sobic.007G125300 Sobic.009G138800 Sobic.006G133800 Sobic.002G378600 Sobic.002G187100 Sobic.010G049300 Sobic.010G164900 Sobic.007G047600 Sobic.006G004500 Sobic.003G129200 Sobic.003G327800 Sobic.001G191500 Sobic.007G038300 Sobic.007G031600 Sobic.009G180000 Sobic.003G112001 Sobic.007G096800 Sobic.010G197500 Sobic.002G169200 Sobic.007G056700 Sobic.010G214400 Sobic.008G064200 Sobic.006G219801 Sobic.010G050400 Sobic.001G200100
Sobic.002G142132 Sobic.004G035700 Sobic.001G296400 Sobic.002G187350 Sobic.002G005200 Sobic.008G088806 Sobic.003G167800 Sobic.005G107250 Sobic.002G332600 Sobic.005G101000 Sobic.005G053200 Sobic.007G168200 Sobic.001G395150 Sobic.K044414 Sobic.003G368150 Sobic.004G053500 Sobic.001G203400 Sobic.009G190700 Sobic.002G112700 Sobic.006G261600 Sobic.005G185500 Sobic.009G202000 Sobic.002G040201 Sobic.001G404600 Sobic.008G091614
Sobic.005G019200 Sobic.004G179900 Sobic.005G160100 Sobic.008G039800 Sobic.004G325300 Sobic.002G057200 Sobic.K006500 Sobic.004G081501 Sobic.007G045750 Sobic.003G104800 Sobic.010G193100 Sobic.001G451150 Sobic.010G188100 Sobic.001G390000 Sobic.003G031600 Sobic.001G507600 Sobic.003G070800 Sobic.008G165233 Sobic.004G166700 Sobic.009G012800 Sobic.010G152200 Sobic.003G115100 Sobic.001G312100 Sobic.002G184450 Sobic.010G009700
Sobic.003G228400 Sobic.002G085500 Sobic.003G375600 Sobic.008G002000 Sobic.004G208900 Sobic.008G095633 Sobic.002G171001 Sobic.003G356900 Sobic.010G123901 Sobic.006G170400 Sobic.007G121650 Sobic.002G379750 Sobic.004G022366 Sobic.001G007700 Sobic.002G162200 Sobic.003G191700 Sobic.003G202400 Sobic.004G359800 Sobic.008G084800 Sobic.002G340000 Sobic.010G247400 Sobic.003G160433 Sobic.007G220400 Sobic.008G154801 Sobic.003G145700
Sobic.001G261750 Sobic.003G157900 Sobic.002G249400 Sobic.001G033500 Sobic.009G152140 Sobic.004G096000 Sobic.001G177700 Sobic.007G213700 Sobic.002G039800 Sobic.004G250100 Sobic.009G155950 Sobic.010G272400 Sobic.009G011200 Sobic.001G437050 Sobic.004G045300 Sobic.006G137700 Sobic.001G496300 Sobic.003G179000 Sobic.002G425600 Sobic.004G040350 Sobic.008G084100 Sobic.004G013500 Sobic.004G160750 Sobic.001G082300 Sobic.008G027000
Sobic.003G109100 Sobic.003G415200 Sobic.010G097500 Sobic.010G015100 Sobic.002G301500 Sobic.005G119800 Sobic.009G184900 Sobic.006G123650 Sobic.003G037300 Sobic.003G203833 Sobic.007G092200 Sobic.010G205000 Sobic.004G300900 Sobic.005G019250 Sobic.001G309100 Sobic.002G036100 Sobic.004G057500 Sobic.001G370200 Sobic.002G043400 Sobic.002G077500 Sobic.008G050100 Sobic.003G179700 Sobic.007G108900 Sobic.004G283600 Sobic.001G490700
Sobic.006G179300 Sobic.006G135550 Sobic.007G006400 Sobic.008G191200 Sobic.010G230100 Sobic.004G239901 Sobic.005G126401 Sobic.003G037900 Sobic.003G135500 Sobic.010G160600 Sobic.003G183700 Sobic.004G075250 Sobic.010G006350 Sobic.007G127800 Sobic.003G232332 Sobic.005G149400 Sobic.005G216833 Sobic.001G261412 Sobic.003G217400 Sobic.006G122900 Sobic.010G248700 Sobic.004G307000 Sobic.010G001900 Sobic.008G027500 Sobic.002G299000
Sobic.004G255550 Sobic.009G185900 Sobic.009G062701 Sobic.002G278600 Sobic.004G125100 Sobic.002G034600 Sobic.009G123766 Sobic.002G004600 Sobic.008G164300 Sobic.004G185800 Sobic.001G245400 Sobic.001G037200 Sobic.004G294900 Sobic.008G148700 Sobic.006G085601 Sobic.003G173600 Sobic.001G513800 Sobic.003G415700 Sobic.004G274400 Sobic.007G190800 Sobic.003G031750 Sobic.004G289000 Sobic.005G163100 Sobic.010G277200 Sobic.003G258000
Sobic.003G194200 Sobic.001G388600
